Iron-sulfur cluster biosynthesis in Photobacterium aphoticum

Class: Cofactor biosynthesis. Proteins placed by automatic annotation (unreviewed entries).

Member: cysteine desulfurase (EC 2.8.1.7). Genes: iscS (ABT58_14875, A0A0J1GKG3)
  (sulfur carrier)-H + L-cysteine = (sulfur carrier)-SH + L-alanine [RHEA:43892]
